Organism: Antarctobacter aquimaris. Proteins placed by automatic annotation (unreviewed entries).

Member: ferredoxin:protochlorophyllide reductase (ATP-dependent) (EC 1.3.7.7). Genes: bchN (MAA8898_00038, A0A238JMR9), bchB (MAA8898_00037, A0A238JPJ4), bchL (MAA8898_00035, A0A238JPT6)
  chlorophyllide a + oxidized 2[4Fe-4S]-[ferredoxin] + 2 ADP + 2 phosphate = protochlorophyllide a + reduced 2[4Fe-4S]-[ferredoxin] + 2 ATP + 2 H2O [RHEA:28202]
Member: magnesium-protoporphyrin IX monomethyl ester (oxidative) cyclase (EC 1.14.13.81). Genes: acsF (MAA8898_00028, A0A238JMP1)
  Mg-protoporphyrin IX 13-monomethyl ester + 3 NADPH + 3 O2 + 2 H(+) = 3,8-divinyl protochlorophyllide a + 3 NADP(+) + 5 H2O [RHEA:33235]

Pathway: bacteriochlorophyll biosynthesis (light-independent) (porphyrin-containing compound metabolism) in Antarctobacter aquimaris.
